Lactiplantibacillus plantarum MF1298
====================================

Carbohydrate-active enzymes of this genome, by CAZy family (locus or protein name [GenBank protein]).
Taxonomy ID: 1590
Lineage: cellular organisms; Bacteria; Bacillati; Bacillota; Bacilli; Lactobacillales; Lactobacillaceae; Lactiplantibacillus
Glycoside Hydrolases (GH) in 55 proteins; GlycosylTransferases (GT) in 38 proteins; Carbohydrate Esterases (CE) in 1 proteins; Auxiliary Activitys (AA) in 1 proteins; Carbohydrate-Binding Modules (CBM) in 17 proteins

GH1 (10): ASV54_12730 [APD02171.1]; ASV54_14625 [APD02529.1]; ASV54_01825 [APD00155.1]; ASV54_11235 [APD01888.1]; ASV54_14210 [APD02448.1]; ASV54_14195 [APD02445.1]; ASV54_11240 [APD01889.1]; ASV54_12220 [APD02074.1]; ASV54_14715 [APD02546.1]; ASV54_05700 [APD00850.1]
GH2 (1): ASV54_14085 [APD02423.1]
GH13 (9): ASV54_13165 [APD02251.1]; ASV54_00750 [APC99948.1]; ASV54_00115 [APC99831.1]; ASV54_00800 [APC99958.1]; ASV54_14770 [APD02557.1]; ASV54_01065 [APD00009.1]; ASV54_15770 [APD02831.1]; ASV54_00815 [APC99960.1]; ASV54_09555 [APD02652.2]
GH20 (1): ASV54_14790 [APD02561.1]
GH25 (4): ASV54_04535 [APD00648.1]; ASV54_11390 [APD01915.1]; ASV54_12555 [APD02139.1]; ASV54_07105 [APD02642.2]
GH25+CBM50 (2): ASV54_09840 [APD01626.1]; ASV54_05550 [APD02633.1]
GH31 (1): ASV54_14595 [APD02523.1]
GH32 (1): ASV54_00790 [APC99956.1]
GH36 (2): ASV54_00780 [APC99954.1]; ASV54_14095 [APD02425.1]
GH38 (1): ASV54_14725 [APD02548.1]
GH42 (1): ASV54_14020 [APD02410.1]
GH65 (4): ASV54_06940 [APD01090.1]; ASV54_00760 [APC99950.1]; ASV54_00130 [APC99834.1]; ASV54_14610 [APD02526.1]
GH68 (1): ASV54_15465 [APD02773.1]
GH70 (1): ASV54_15055 [APD02741.1]
GH73 (3): ASV54_10700 [APD01784.1]; ASV54_04450 [APD00631.1]; ASV54_12805 (fragment) [APD02672.1]
GH78 (2): ASV54_14030 [APD02412.1]; ASV54_14040 [APD02414.1]
GH85+CBM32 (1): ASV54_00765 [APC99951.1]
GH92 (1): ASV54_14740 [APD02551.1]
GH125 (1): ASV54_14730 [APD02549.1]
GH170 (2): ASV54_11190 [APD01879.1]; ASV54_14190 [APD02444.1]
GHnc (2): ASV54_05515 [APD00819.1]; ASV54_09865 [APD01631.1]
GT2 (13): ASV54_06110 [APD00929.1]; ASV54_08610 (fragment) [APD01412.1]; ASV54_07090 [APD01117.1]; ASV54_16050 [APD02881.1]; ASV54_04650 [APD00670.1]; ASV54_11260 [APD01893.1]; ASV54_05840 [APD00875.1]; ASV54_08290 [APD01350.1]; ASV54_04645 [APD00669.1]; ASV54_04665 [APD00673.1]; ASV54_10960 [APD01834.1]; ASV54_08430 [APD01376.1]; ASV54_07350 [APD01168.1]
GT4 (12): ASV54_08440 [APD01378.1]; ASV54_10175 [APD01683.1]; ASV54_04910 [APD00721.1]; ASV54_11515 [APD01938.1]; ASV54_05075 [APD00738.1]; ASV54_01095 [APD00015.1]; ASV54_08445 [APD01379.1]; ASV54_04915 [APD00722.1]; ASV54_05110 [APD00744.1]; ASV54_05115 [APD00745.1]; ASV54_11510 [APD01937.1]; ASV54_10740 [APD02661.2]
GT5 (1): ASV54_00105 [APC99829.1]
GT26 (1): ASV54_02345 [APD00241.1]
GT28 (1): ASV54_08840 [APD01457.1]
GT35 (1): ASV54_00110 [APC99830.1]
GT51 (2): ASV54_05740 [APD00857.1]; ASV54_07040 [APD01107.1]
GT111 (2): ASV54_04640 [APD00668.1]; ASV54_04700 [APD00679.1]
GT113 (1): ASV54_15145 [APD02714.1]
GT119 (2): ASV54_08600 [APD01410.1]; ASV54_09660 [APD01592.1]
GT122 (1): ASV54_04660 [APD00672.1]
GT125 (1): ASV54_04685 [APD00676.1]
CE9 (1): ASV54_02335 [APD00239.1]
AA10 (1): ASV54_06820 [APD01066.1]
CBM34+GH13 (1): ASV54_11145 [APD01870.1]
CBM41+CBM48+GH13 (1): ASV54_17355 (PulA) [AXN90850.1]
CBM48+GH13 (1): ASV54_00090 [APC99826.1]
CBM50 (8): ASV54_11525 [APD01940.1]; ASV54_11520 [APD01939.1]; ASV54_14980 [APD02685.1]; ASV54_15325 [APD02750.1]; ASV54_01260 [APD00048.1]; ASV54_07565 [APD01208.1]; ASV54_01265 [APD00049.1]; ASV54_13850 [APD02379.2]
CBM50+CBM50 (1): ASV54_08705 [APD01430.1]
CBM50+GHnc (1): ASV54_12235 [APD02077.1]